Tetrahydrofolate interconversion in Phytophthora infestans

Class: One-carbon metabolism. Proteins placed by automatic annotation (unreviewed entries).

Member: glycine hydroxymethyltransferase (EC 2.1.2.1). Genes: GN244_ATG09207 (A0A833SVA9), GN244_ATG06788 (A0A833WDW6)
  (6R)-5,10-methylene-5,6,7,8-tetrahydrofolate + glycine + H2O = (6S)-5,6,7,8-tetrahydrofolate + L-serine [RHEA:15481]
Other members. Genes: GN244_ATG09857 (A0A833S1M8), GN244_ATG12514 (A0A833S7H8)
